UDP-alpha-D-xylose biosynthesis in Hymenobacter nivis

Class: Nucleotide-sugar biosynthesis. Proteins placed by automatic annotation (unreviewed entries).

Other members. Genes: DDQ68_20245 (A0A2Z3GL09), EAH73_03305 (A0A502HF35)
